Tetrahydrofolate interconversion in Allosphingosinicella ginsenosidimutans

Class: One-carbon metabolism. Proteins placed by automatic annotation (unreviewed entries).

Member: glycine hydroxymethyltransferase (EC 2.1.2.1); D-alanine 2-hydroxymethyltransferase (EC 2.1.2.7). Genes: glyA (FRZ32_12095, A0A5C6TV27)
  (6R)-5,10-methylene-5,6,7,8-tetrahydrofolate + glycine + H2O = (6S)-5,6,7,8-tetrahydrofolate + L-serine [RHEA:15481]
  (6R)-5,10-methylene-5,6,7,8-tetrahydrofolate + D-alanine + H2O = 2-methylserine + (6S)-5,6,7,8-tetrahydrofolate [RHEA:10064]
Member: methylenetetrahydrofolate reductase (NADH) (EC 1.5.1.54); methylenetetrahydrofolate reductase [NAD(P)H] (EC 1.5.1.20). Genes: metF (FRZ32_03600, A0A5C6TRG6)
  (6S)-5-methyl-5,6,7,8-tetrahydrofolate + NAD(+) = (6R)-5,10-methylene-5,6,7,8-tetrahydrofolate + NADH + H(+) [RHEA:19821]
Member: methenyltetrahydrofolate cyclohydrolase (EC 3.5.4.9); methylenetetrahydrofolate dehydrogenase (NADP(+)) (EC 1.5.1.5). Genes: folD (FRZ32_06640, A0A5C6TYS2)
  (6R)-5,10-methenyltetrahydrofolate + H2O = (6R)-10-formyltetrahydrofolate + H(+) [RHEA:23700]
  (6R)-5,10-methylene-5,6,7,8-tetrahydrofolate + NADP(+) = (6R)-5,10-methenyltetrahydrofolate + NADPH [RHEA:22812]
